Galactose metabolism in Ramularia collo-cygni

Class: Carbohydrate metabolism. Proteins placed by automatic annotation (unreviewed entries).

Member: galactokinase (EC 2.7.1.6). Genes: RCC_02162 (A0A2D3UTX0)
  alpha-D-galactose + ATP = alpha-D-galactose 1-phosphate + ADP + H(+) [RHEA:13553]
Member: UDP-glucose--hexose-1-phosphate uridylyltransferase (EC 2.7.7.12). Genes: RCC_03544 (A0A2D3UZ92)
  alpha-D-galactose 1-phosphate + UDP-alpha-D-glucose = alpha-D-glucose 1-phosphate + UDP-alpha-D-galactose [RHEA:13989]
Member: UDP-glucose 4-epimerase (EC 5.1.3.2). Genes: RCC_10741 (A0A2D3VAC2)
  UDP-alpha-D-glucose = UDP-alpha-D-galactose [RHEA:22168]
